MapMan bin: RNA biosynthesis > RNA polymerase II-dependent transcription > transcription co-activation > MEDIATOR complex > tail module
Species: Tripterygium wilfordii
Database: MapMan bin assignment (PLAZA 5.0)
Identifier: 15.3.4.4.3
Parent bin: RNA biosynthesis > RNA polymerase II-dependent transcription > transcription co-activation > MEDIATOR complex
Child terms with annotated genes: RNA biosynthesis > RNA polymerase II-dependent transcription > transcription co-activation > MEDIATOR complex > tail module > component MED2/MED29/MED32 (2); RNA biosynthesis > RNA polymerase II-dependent transcription > transcription co-activation > MEDIATOR complex > tail module > component MED5/MED24/MED33 (3); RNA biosynthesis > RNA polymerase II-dependent transcription > transcription co-activation > MEDIATOR complex > tail module > component MED14 (1); RNA biosynthesis > RNA polymerase II-dependent transcription > transcription co-activation > MEDIATOR complex > tail module > component MED15 (4); RNA biosynthesis > RNA polymerase II-dependent transcription > transcription co-activation > MEDIATOR complex > tail module > component MED16 (2); RNA biosynthesis > RNA polymerase II-dependent transcription > transcription co-activation > MEDIATOR complex > tail module > component MED23 (1)

RNA biosynthesis > RNA polymerase II-dependent transcription > transcription co-activation > MEDIATOR complex > tail module > component MED2/MED29/MED32 (2):
TWI31G0294, TWI79G0765

RNA biosynthesis > RNA polymerase II-dependent transcription > transcription co-activation > MEDIATOR complex > tail module > component MED5/MED24/MED33 (3):
TWI59G1348, TWI74G0430, TWI09G0794

RNA biosynthesis > RNA polymerase II-dependent transcription > transcription co-activation > MEDIATOR complex > tail module > component MED14 (1):
- TWI12G0933

RNA biosynthesis > RNA polymerase II-dependent transcription > transcription co-activation > MEDIATOR complex > tail module > component MED15 (4):
TWI12G0605, TWI53G0683, TWI74G1281, TWI75G0929

RNA biosynthesis > RNA polymerase II-dependent transcription > transcription co-activation > MEDIATOR complex > tail module > component MED16 (2):
TWI38G0549, TWI63G0185

RNA biosynthesis > RNA polymerase II-dependent transcription > transcription co-activation > MEDIATOR complex > tail module > component MED23 (1):
- TWI74G0839
